Organism: Arabidopsis lyrata
Source: PlantRegMap
Method: promoter scan with the factor's binding motif, no further support

Genes with the motif in their promoter (247):
311256, 311450, 312521, 314711, 314930, 317933, 318458, 318480, 320730, 322644, 325159, 325518, 325615, 326105, 330989, 333172, 335636, 338250, 341139, 342884, 343665, 344590, 346476, 349295, 349542,
350042, 350885, 351977, 352947, 353449, 355462, 358227, 470432, 470480, 470621, 471148, 471234, 471709, 471748, 471887, 471888, 472044, 472226, 472536, 472551, 472567, 472827, 472892, 472974, 472978,
473621, 474357, 474535, 475014, 475455, 476163, 476650, 476888, 476926, 477346, 477399, 477488, 477817, 478046, 478246, 478378, 479015, 479088, 479127, 479415, 479818, 479821, 480427, 480676, 480722,
480800, 480913, 480961, 481277, 481399, 481582, 481721, 482072, 482550, 483963, 484582, 484619, 484877, 485150, 485240, 485242, 485457, 485811, 486367, 486463, 487108, 487372, 487373, 487402, 487923,
488128, 488130, 488555, 488566, 488567, 488650, 488833, 489715, 489749, 489795, 490095, 490246, 490604, 490695, 491006, 491040, 491050, 491203, 491487, 491952, 491981, 492036, 492590, 493357, 493700,
493822, 494386, 494525, 495609, 496148, 497111, 887637, 887944, 890923, 891003, 891277, 894337, 895103, 895753, 897210, 899270, 900077, 900162, 900866, 902183, 906439, 906742, 907121, 907155, 907785,
909552, 910348, 910750, 911073, 911640, 911763, 912129, 912837, 913428, 913552, 913806, 914030, 914863, 915426, 916358, 916515, 916896, 918157, 918641, 919020, 920497, 921122, 921217, 921296, 921378,
921865, 922500, 922597, 923232, 924299, 924354, 924364, 924423, 924627, 924910, 925375, 926495, 926767, 926998, 927178, 927710, 927902, 928413, 928461, 928609, 929555, 929695, 929965, 929976, 930701,
930932, 930973, 931035, 931163, 931281, 931448, 932170, 932255, 932548, 932662, 932867, 932926, 934205, 935651, 937743, 937812, 937965, 939096, 939278, 939402, 940104, 941047, 941393, 941624, 941908,
942583, 943218, 944022, 944190, 944230, 944399, 945124, 945333, 945987, 946507, 946648, 946934, 946955, 947723, 948538, 949061, 949233, 949296, 949407, 950444, 950547, 952505

Regulon: 895588 targets
